Protein lipoylation via endogenous pathway in Palleronia abyssalis

Class: Protein modification. Proteins placed by automatic annotation (unreviewed entries).

Sub-pathway: protein N(6)-(lipoyl)lysine from octanoyl-[acyl-carrier-protein]
Step 1 of 2: lipoyl(octanoyl) transferase (EC 2.3.1.181). Genes: lipB (PAA8504_02919, A0A2R8BY46)
  octanoyl-[ACP] + L-lysyl-[protein] = N(6)-octanoyl-L-lysyl-[protein] + holo-[ACP] + H(+) [RHEA:17665]
Step 2 of 2: lipoyl synthase (EC 2.8.1.8). Genes: lipA (PAA8504_00045, A0A2R8BQ25)
  [[Fe-S] cluster scaffold protein carrying a second [4Fe-4S](2+) cluster] + N(6)-octanoyl-L-lysyl-[protein] + 2 oxidized [2Fe-2S]-[ferredoxin] + 2 S-adenosyl-L-methionine + 4 H(+) = [[Fe-S] cluster scaffold protein] + N(6)-[(R)-dihydrolipoyl]-L-lysyl-[protein] + 4 Fe(3+) + 2 hydrogen sulfide + 2 5'-deoxyadenosine + 2 L-methionine + 2 reduced [2Fe-2S]-[ferredoxin] [RHEA:16585]
